# Sall1
Organism: Rattus norvegicus (translated from human by orthology)
Evidence: text mining, prediction, high-throughput screens or automatic expansion of pathway diagrams; not curated as such by hand
Identifier: D3ZIF4

Text-mined or predicted regulation:
- A6HC52 induces transcription of Sall1 [ExTRI; PMID 12783782, 16670092]
- Sall1 induces transcription of Sall1 [ExTRI; PMID 16670092, 19942929]
- A6HC66 regulates transcription of Sall1 [HTRIdb, PAZAR, DoRothEA confidence D; PMID 19828020]
- Esr1 induces transcription of Sall1 [ExTRI; PMID 20127799]
- Hoxa13 represses transcription of Sall1 [GEREDB; PMID 19168674]
- Hoxd13 represses transcription of Sall1 [GEREDB; PMID 19168674]
- Transcription factors without a cited paper, each regulates transcription of Sall1: A0A8I5ZMQ8, A6IHU9, Egr1, Fos, Foxa1, Foxp1, Hnf4a, Prdm14, Tp53 [PAZAR, DoRothEA confidence D]; A6KC47 [HOCOMOCO, PAZAR, DoRothEA confidence C]; E2f2 [RegNetwork, TRED, DoRothEA confidence D]; Mbd2 [ReMap, DoRothEA confidence D]